Cytoskeleton organisation > microtubular network > microtubule Tubulin heterodimer formation
Lactuca sativa, MapMan bin assignment (PLAZA 5.0)

Identifier: 20.1.2
Parent bin: Cytoskeleton organisation > microtubular network
Child terms with annotated genes: Cytoskeleton organisation > microtubular network > microtubule Tubulin heterodimer formation > gamma-Tubulin Ring Complex (gamma-TuRC) (10); Cytoskeleton organisation > microtubular network > microtubule Tubulin heterodimer formation > Augmin gamma-Tubulin Ring Complex recruiting complex (11); Cytoskeleton organisation > microtubular network > microtubule Tubulin heterodimer formation > CCT-interacting tubulin folding cofactor (PLP3) (2)

Cytoskeleton organisation > microtubular network > microtubule Tubulin heterodimer formation > gamma-Tubulin Ring Complex (gamma-TuRC) (10):
- Lsat_1_v5_gn_2_27601
- Lsat_1_v5_gn_5_165321
- Lsat_1_v5_gn_5_75780
- Lsat_1_v5_gn_5_84941
- Lsat_1_v5_gn_6_69040
- Lsat_1_v5_gn_7_1921
- Lsat_1_v5_gn_8_14640
- Lsat_1_v5_gn_8_164240
- Lsat_1_v5_gn_9_26020
- Lsat_1_v5_gn_9_43261

Cytoskeleton organisation > microtubular network > microtubule Tubulin heterodimer formation > Augmin gamma-Tubulin Ring Complex recruiting complex (11):
Lsat_1_v5_gn_1_43120 Lsat_1_v5_gn_1_89980 Lsat_1_v5_gn_2_47780 Lsat_1_v5_gn_2_90201 Lsat_1_v5_gn_2_93641 Lsat_1_v5_gn_3_79520 Lsat_1_v5_gn_3_96860 Lsat_1_v5_gn_4_65181 Lsat_1_v5_gn_5_124360 Lsat_1_v5_gn_8_82561 Lsat_1_v5_gn_9_105760

Cytoskeleton organisation > microtubular network > microtubule Tubulin heterodimer formation > CCT-interacting tubulin folding cofactor (PLP3) (2):
- Lsat_1_v5_gn_5_168741
- Lsat_1_v5_gn_9_109101
